5-phospho-alpha-D-ribose 1-diphosphate biosynthesis in Rhizobium terricola

Class: Metabolic intermediate biosynthesis. Proteins placed by automatic annotation (unreviewed entries).

Sub-pathway: 5-phospho-alpha-D-ribose 1-diphosphate from D-ribose 5-phosphate (route I)
Step 1 of 1: ribose-phosphate diphosphokinase (EC 2.7.6.1). Genes: prs (HHL25_02555, A0A7Y0AT29)
  D-ribose 5-phosphate + ATP = 5-phospho-alpha-D-ribose 1-diphosphate + AMP + H(+) [RHEA:15609]

Sub-pathway: 5-phospho-alpha-D-ribose 1-diphosphate from D-ribose 5-phosphate (route II)
Step 3 of 3: ribose 1,5-bisphosphate phosphokinase (EC 2.7.4.23). Genes: phnN (HHL25_14400, A0A7Y0AXI5)
  alpha-D-ribose 1,5-bisphosphate + ATP = 5-phospho-alpha-D-ribose 1-diphosphate + ADP [RHEA:20109]

Not placed at a step:
Member: phosphopentomutase (EC 5.4.2.7). Genes: deoB (HHL25_14065, A0A7Y0FW81)
  2-deoxy-alpha-D-ribose 1-phosphate = 2-deoxy-D-ribose 5-phosphate [RHEA:27658]
  alpha-D-ribose 1-phosphate = D-ribose 5-phosphate [RHEA:18793]
